Pathway: Butanoate metabolism - Glutamicibacter nicotianae
KEGG pathway gnc00650
Organism: Glutamicibacter nicotianae (Prokaryotes > Bacteria > Actinomycetota > Glutamicibacter)
The steps and any description are KEGG's general ones. This genome's genes are matched to them by orthology.
Class: Metabolism > Carbohydrate metabolism

GABA (gamma-Aminobutyrate) shunt (module M00027, partly present):
(1) L-Glutamate => 4-Aminobutanoate. Reaction R00261. No gene is listed for this step.
(2) 4-Aminobutanoate <=> Succinate semialdehyde. 4-Aminobutanoate + 2-Oxoglutarate <=> Succinate semialdehyde + L-Glutamate (R01648, EC 2.6.1.19). Catalysed by 4-aminobutyrate aminotransferase / (S)-3-amino-2-methylpropionate transaminase / 5-aminovalerate transaminase: gabT (QQS42_12230), QQS42_03150.
(3) Succinate semialdehyde => Succinate. Succinate semialdehyde + NAD+ + H2O <=> Succinate + NADH + H+ (R00713, EC 1.2.1.16). Catalysed by succinate-semialdehyde dehydrogenase / glutarate-semialdehyde dehydrogenase: QQS42_13405, QQS42_15460, QQS42_16690, QQS42_04195. Alternatively: Succinate semialdehyde + NADP+ + H2O <=> Succinate + NADPH + H+ (R00714, EC 1.2.1.16, 1.2.1.79). Catalysed by succinate-semialdehyde dehydrogenase / glutarate-semialdehyde dehydrogenase: QQS42_13405, QQS42_15460, QQS42_16690, QQS42_04195.

Further reactions:
- Acetyl-CoA <=> Acetoacetyl-CoA. 2 Acetyl-CoA <=> CoA + Acetoacetyl-CoA (R00238, EC 2.3.1.9). Catalysed by acetyl-CoA C-acetyltransferase: QQS42_08125, QQS42_09740, QQS42_11345, QQS42_14525.
- Acetoacetate <=> (R)-3-Hydroxybutanoate. (R)-3-Hydroxybutanoate + NAD+ <=> Acetoacetate + NADH + H+ (R01361, EC 1.1.1.30). Catalysed by 3-hydroxybutyrate dehydrogenase: QQS42_14430, QQS42_03500.
- Acetoacetate <=> Acetoacetyl-CoA. Succinyl-CoA + Acetoacetate <=> Succinate + Acetoacetyl-CoA (R00410, EC 2.8.3.5). Catalysed by 3-oxoacid CoA-transferase subunit A: QQS42_14515; 3-oxoacid CoA-transferase subunit B: QQS42_14520.
- Succinate <=> Fumarate. Quinone + Succinate <=> Hydroquinone + Fumarate (R02164, EC 1.3.5.1). Catalysed by succinate dehydrogenase flavoprotein subunit: QQS42_09030, sdhA (QQS42_03895); succinate dehydrogenase iron-sulfur subunit: QQS42_03890; succinate dehydrogenase cytochrome b subunit: sdhC (QQS42_03905); succinate dehydrogenase membrane anchor subunit: QQS42_03900.
- Pyruvate => (S)-2-Acetolactate. (S)-2-Acetolactate + CO2 <=> 2 Pyruvate (R00226, EC 2.2.1.6). Catalysed by acetolactate synthase I/II/III large subunit: QQS42_07095, QQS42_01150, QQS42_03160; acetolactate synthase I/III small subunit: ilvN (QQS42_07100).
- (R)-Acetoin <=> (R,R)-Butane-2,3-diol. (R,R)-Butane-2,3-diol + NAD+ <=> (R)-Acetoin + NADH + H+ (R02946, EC 1.1.1.4). Catalysed by (R,R)-butanediol dehydrogenase / meso-butanediol dehydrogenase / diacetyl reductase: QQS42_15495; meso-butanediol dehydrogenase / (S,S)-butanediol dehydrogenase / diacetyl reductase: QQS42_15825.
- Diacetyl => (R)-Acetoin. (R)-Acetoin + NAD+ <=> Diacetyl + NADH + H+ (R02855, EC 1.1.1.303). Catalysed by (R,R)-butanediol dehydrogenase / meso-butanediol dehydrogenase / diacetyl reductase: QQS42_15495; meso-butanediol dehydrogenase / (S,S)-butanediol dehydrogenase / diacetyl reductase: QQS42_15825.
- Diacetyl => (S)-Acetoin. Diacetyl + NADH + H+ <=> (S)-Acetoin + NAD+ (R09078, EC 1.1.1.304). Catalysed by meso-butanediol dehydrogenase / (S,S)-butanediol dehydrogenase / diacetyl reductase: QQS42_15825.
- (S)-Acetoin <=> (S,S)-Butane-2,3-diol. (S,S)-Butane-2,3-diol + NAD+ <=> (S)-Acetoin + NADH + H+ (R03707, EC 1.1.1.76). Catalysed by meso-butanediol dehydrogenase / (S,S)-butanediol dehydrogenase / diacetyl reductase: QQS42_15825.
- Crotonoyl-CoA <=> (S)-3-Hydroxybutanoyl-CoA. (S)-3-Hydroxybutanoyl-CoA <=> Crotonoyl-CoA + H2O (R03026, EC 4.2.1.150). Catalysed by short-chain-enoyl-CoA hydratase: QQS42_00200, QQS42_12445, QQS42_16835.
- (S)-3-Hydroxybutanoyl-CoA <=> Acetoacetyl-CoA. (S)-3-Hydroxybutanoyl-CoA + NADP+ <=> Acetoacetyl-CoA + NADPH + H+ (R01976, EC 1.1.1.157). Catalysed by 3-hydroxybutyryl-CoA dehydrogenase: QQS42_12440, QQS42_16840, QQS42_03205.
- Succinyl-CoA <=> Succinate. Succinyl-CoA + Acetate <=> Acetyl-CoA + Succinate (R10343, EC 2.8.3.18). Catalysed by succinyl-CoA:acetate CoA-transferase: QQS42_17155.
- meso-2,3-Butanediol <=> (S)-Acetoin. meso-2,3-Butanediol + NAD+ <=> (S)-Acetoin + NADH + H+ (R10504, EC 1.1.1.-). Catalysed by (R,R)-butanediol dehydrogenase / meso-butanediol dehydrogenase / diacetyl reductase: QQS42_15495.
- meso-2,3-Butanediol <=> (R)-Acetoin. meso-2,3-Butanediol + NAD+ <=> (R)-Acetoin + NADH + H+ (R10505, EC 1.1.1.-). Catalysed by meso-butanediol dehydrogenase / (S,S)-butanediol dehydrogenase / diacetyl reductase: QQS42_15825.
